Glycine biosynthesis in Acetobacter persici

Class: Amino-acid biosynthesis. Proteins placed by automatic annotation (unreviewed entries).

Sub-pathway: glycine from L-serine
Step 1 of 1: glycine hydroxymethyltransferase (EC 2.1.2.1). Genes: glyA (DmAi_09630, A0A6V8I662)
  (6R)-5,10-methylene-5,6,7,8-tetrahydrofolate + glycine + H2O = (6S)-5,6,7,8-tetrahydrofolate + L-serine [RHEA:15481]
